CTP biosynthesis via salvage pathway in Flavobacterium frigoris PS1

Class: Pyrimidine metabolism. Proteins placed by automatic annotation (unreviewed entries).

Sub-pathway: CTP from cytidine
Step 1 of 3: uridine/cytidine kinase (EC 2.7.1.48). Genes: HJ01_01676 (H7FRC7)
  uridine + ATP = UMP + ADP + H(+) [RHEA:16825]
  cytidine + ATP = CMP + ADP + H(+) [RHEA:24674]
